Pathway: Porphyrin metabolism - Brachybacterium kimchii
KEGG pathway bki00860
Organism: Brachybacterium kimchii (Prokaryotes > Bacteria > Actinomycetota > Brachybacterium)
The steps and any description are KEGG's general ones. This genome's genes are matched to them by orthology.
Class: Metabolism > Metabolism of cofactors and vitamins

Porphyrins are a group of chemical compounds with the backbone ring structure consisting of four linked pyrrole units. Metal complexes of porphyrins, as well as those of corrinoids with the one-carbon shorter ring structure, play important biological roles. They include iron-containing heme, magnesium-containing chlorophyll, nickel-containing coenzyme F430 and cobalt-containing cobamide (such as vitamin B12 coenzyme) as shown in this map.

Heme biosynthesis, plants and bacteria, glutamate => heme (module M00121, partly present):
1) L-Glutamate => L-Glutamyl-tRNA(Glu). tRNA(Glu) + L-Glutamate + ATP <=> L-Glutamyl-tRNA(Glu) + Diphosphate + AMP (R05578, EC 6.1.1.17). Catalysed by glutamyl-tRNA synthetase: gltX (M4486_02810), gluQRS (M4486_15585).
2) L-Glutamyl-tRNA(Glu) => (S)-4-Amino-5-oxopentanoate. Reaction R04109. No gene is listed for this step.
3) (S)-4-Amino-5-oxopentanoate => 5-Aminolevulinate. 5-Aminolevulinate <=> (S)-4-Amino-5-oxopentanoate (R02272, EC 5.4.3.8). Catalysed by glutamate-1-semialdehyde 2,1-aminomutase: M4486_10740.
4) 5-Aminolevulinate => Porphobilinogen. 2 5-Aminolevulinate <=> Porphobilinogen + 2 H2O (R00036, EC 4.2.1.24). Catalysed by porphobilinogen synthase: hemB (M4486_10735).
5) Porphobilinogen => Hydroxymethylbilane. 4 Porphobilinogen + H2O <=> Hydroxymethylbilane + 4 Ammonia (R00084, EC 2.5.1.61). Catalysed by hydroxymethylbilane synthase: hemC (M4486_10725).
6) Hydroxymethylbilane => Uroporphyrinogen III. Reaction R03165. No gene is listed for this step.
7) Uroporphyrinogen III => Coproporphyrinogen III. Uroporphyrinogen III <=> Coproporphyrinogen III + 4 CO2 (R03197, EC 4.1.1.37). Catalysed by uroporphyrinogen decarboxylase: hemE (M4486_10705).
8) Coproporphyrinogen III => Protoporphyrinogen IX. Reaction R03220 or R06895. No gene is listed for this step.
9) Protoporphyrinogen IX => Protoporphyrin. Reaction R03222 or R09489 or R12605. No gene is listed for this step.
10) Protoporphyrin => Heme. Protoporphyrin + Fe2+ <=> Heme + 2 H+ (R00310, EC 4.98.1.1). Catalysed by protoporphyrin/coproporphyrin ferrochelatase: M4486_10720, M4486_11300.

Further reactions:
* Coproporphyrin III => Fe-coproporphyrin III. Fe-coproporphyrin III + 2 H+ <=> Coproporphyrin III + Fe2+ (R11329, EC 4.99.1.9). Catalysed by protoporphyrin/coproporphyrin ferrochelatase: M4486_10720, M4486_11300.
* Uroporphyrinogen I => Coproporphyrinogen I. Uroporphyrinogen I <=> Coproporphyrinogen I + 4 CO2 (R04972, EC 4.1.1.37). Catalysed by uroporphyrinogen decarboxylase: hemE.
* Fe2+ => Fe3+. Oxygen + 4 Fe2+ + 4 H+ <=> 4 Fe3+ + 2 H2O (R00078, EC 1.16.3.1). Catalysed by multicopper oxidase: M4486_09405.
* Heme => Heme O. Heme + H2O + trans,trans-Farnesyl diphosphate <=> Heme O + Diphosphate (R07411, EC 2.5.1.141). Catalysed by heme o synthase: M4486_05915.
